One subsystem of EMBL GEMs Actinomyces vaccimaxillae DSM 15804, a genome-scale metabolic model of Actinomyces vaccimaxillae DSM 15804: 22 reactions and 28 genes.
The model file names no subsystems; reactions are grouped by the subsystem or pathway that their identifiers have in BiGG, VMH, KEGG or MetaCyc, so a group may be only a fragment of its pathway.

reaction | equation | compartment | EC | gene rule | PMID
Alcohol dehydrogenase (ethanol, NADP) | Ethanol + NADP+ <-> Acetaldehyde + H+ + NADPH | cytosol | 1.1.1.1, 1.1.1.184, 1.1.1.2 | WP_022868237.1 | -
Enolase | D-Glycerate 2-phosphate <-> H2O + Phosphoenolpyruvate | cytosol | 4.2.1.11 | WP_022867631.1 | -
Pyruvate kinase | ADP + H+ + Phosphoenolpyruvate -> ATP + Pyruvate | cytosol | 2.7.1.40 | WP_022867852.1 | -
L-lactate dehydrogenase | L-Lactate + NAD+ <-> H+ + NADH + Pyruvate | cytosol | 1.1.1.27 | WP_022868056.1 | -
PEPCK re | GTP + Oxaloacetate -> CO2 + GDP + Phosphoenolpyruvate | cytosol | 4.1.1.32 | WP_022867358.1 | -
Phosphoglycerate mutase | D-Glycerate 2-phosphate <-> 3-Phospho-D-glycerate | cytosol | 5.4.2.12 | WP_022867986.1 or WP_022868554.1 or WP_022869128.1 | -
Phosphoglycerate kinase | 3-Phospho-D-glycerate + ATP <-> 3-Phospho-D-glyceroyl phosphate + ADP | cytosol | 2.7.2.3 | WP_022867828.1 | -
Glyceraldehyde-3-phosphate dehydrogenase | Glyceraldehyde 3-phosphate + NAD+ + Phosphate <-> 3-Phospho-D-glyceroyl phosphate + H+ + NADH | cytosol | 1.2.1.59 | WP_022867829.1 | -
Fructose-bisphosphate aldolase | D-Fructose 1,6-bisphosphate <-> Dihydroxyacetone phosphate + Glyceraldehyde 3-phosphate | cytosol | 4.1.2.13 | WP_022867164.1 or WP_022867435.1 or WP_022867668.1 | -
Triose-phosphate isomerase | Dihydroxyacetone phosphate <-> Glyceraldehyde 3-phosphate | cytosol | 5.3.1.1 | WP_022867827.1 or WP_022867828.1 | -
Fructose-bisphosphatase | D-Fructose 1,6-bisphosphate + H2O -> D-Fructose 6-phosphate + Phosphate | cytosol | 3.1.3.11 | WP_022868130.1 | -
Phosphofructokinase | ATP + D-Fructose 6-phosphate -> ADP + D-Fructose 1,6-bisphosphate + H+ | cytosol | 2.7.1.11 | WP_022867574.1 or WP_022868392.1 or WP_022869028.1 | -
Phosphofructokinase (ppi-dependent | D-Fructose 6-phosphate + Diphosphate -> D-Fructose 1,6-bisphosphate + H+ + Phosphate | cytosol | 2.7.1.90 | WP_022868392.1 | -
Glucose-6-phosphate isomerase | D-Glucose 6-phosphate <-> D-Fructose 6-phosphate | cytosol | 5.3.1.9 | WP_022867575.1 | -
Glucose-6-phosphate phosphatase | D-Glucose 6-phosphate + H2O -> D-Glucose + Phosphate | cytosol | 3.1.3.9 | WP_022868366.1 or WP_083940850.1 | -
Hexokinase (D-glucose:ATP) | ATP + D-Glucose -> ADP + D-Glucose 6-phosphate + H+ | cytosol | 2.7.1.2 | WP_022868762.1 or WP_051125746.1 | -
1,4-alpha-glucan branching enzyme (glycogen -> bglycogen) | Glycogen -> Branching glycogen | cytosol | 2.4.1.18 | WP_022868310.1 | -
Glycogen phosphorylase | Branching glycogen + Phosphate -> D-Glucose 1-phosphate | cytosol | 2.4.1.1 | WP_022868717.1 | -
Glucose-1-phosphate adenylyltransferase | ATP + D-Glucose 1-phosphate + H+ -> ADPglucose + Diphosphate | cytosol | 2.7.7.27 | WP_022867899.1 | -
Glycogen synthase (ADPGlc) | ADPglucose -> ADP + Glycogen + H+ | cytosol | 2.4.1.21 | - | -
Glycogen phosphorylase | Glycogen + Phosphate -> D-Glucose 1-phosphate | cytosol | - | WP_022868310.1 or WP_022868717.1 | -
Glycogen debranching enzyme (bglycogen -> glycogen) | Branching glycogen -> Glycogen | cytosol | 2.4.1.18 | WP_022867911.1 or WP_022868315.1 | -

Genes: WP_022868237.1, WP_022867631.1, WP_022867164.1, WP_022867435.1, WP_022867668.1, WP_022868130.1, WP_022868366.1, WP_083940850.1, WP_022867829.1, WP_022868310.1, WP_022868717.1, WP_022867911.1, WP_022868315.1, WP_022867899.1, WP_022868762.1, WP_051125746.1, WP_022868056.1, WP_022867358.1, WP_022867574.1, WP_022868392.1, WP_022869028.1, WP_022867575.1, WP_022867828.1, WP_022867986.1, WP_022868554.1, WP_022869128.1, WP_022867852.1, WP_022867827.1

Subsystem: Glycolysis / Gluconeogenesis